Cell wall organisation > cellulose > cellulose-hemicellulose network assembly
Acer truncatum, MapMan bin assignment (PLAZA 5.0)

Identifier: 21.1.2
Parent bin: Cell wall organisation > cellulose
Child terms with annotated genes: Cell wall organisation > cellulose > cellulose-hemicellulose network assembly > regulatory protein (CTL) (2); Cell wall organisation > cellulose > cellulose-hemicellulose network assembly > regulatory protein (COB) (12); Cell wall organisation > cellulose > cellulose-hemicellulose network assembly > regulatory protein (KOBITO) (2)

Cell wall organisation > cellulose > cellulose-hemicellulose network assembly > regulatory protein (CTL) (2):
Atru.chr3.1711 Atru.chr4.2976

Cell wall organisation > cellulose > cellulose-hemicellulose network assembly > regulatory protein (COB) (12):
Atru.chr2.3230, Atru.chr4.2942, Atru.chr8.2587, Atru.chr5.3209, Atru.chr9.497, Atru.chr9.500, Atru.chr9.499, Atru.chr3.101, Atru.chr9.498, Atru.chr8.530, Atru.chr5.1071, Atru.chr8.529

Cell wall organisation > cellulose > cellulose-hemicellulose network assembly > regulatory protein (KOBITO) (2):
- Atru.chr11.2506
- Atru.chr1.1241
